Pathway: Mycolic acid biosynthesis - Dolosigranulum savutiense
KEGG pathway dst00074
Organism: Dolosigranulum savutiense (Prokaryotes > Bacteria > Bacilli > Dolosigranulum)
Projected from a reference pathway through KEGG orthologs, so not all of it need apply to this organism.
Only part of this genome's gene assignments is listed here.
Class: Metabolism > Lipid metabolism

Mycolic acids are alpha-alkyl, beta-hydroxy long-chain fatty acids, which are essential components of the cell walls of mycobacteria and related bacteria such as Nocardia and Rhodococcus. The structures of mycolic acids are composed of a meromycolic chain and an alpha-branch. Functional groups and carbon chain lengths vary depending on the genus, species and strain levels of bacteria. Corynebacteria also synthesize mycolic acids, called corynomycolic acids, which are shorter and less modified than mycobacterial mycolic acids. In mycobacteria, the biosynthetic pathway starts with de novo synthesis and elongation of fatty acids by FAS I and FAS II, respectively. FAS II products undergo further elongation, desaturation and modification to produce meromycolic acids, while carboxylation of very-long-chain acyl-CoA further elongated by FAS I yields carboxyacyl-CoA (alpha-branch). Mycolic beta-ketoester formed by condensation of the activated meromycolic chain and the carboxylated acyl chain, upon reduction, leads to the mature mycolate, TMM (trehalose monomycolate). Mycolyltransferase (Ag85) then catalyzes the transfer of a mycolate from TMM to the cell wall arabinogalactan and to other TMMs to form mAGP and TDM (trehalose dimycolate), respectively.

## Reactions
- Apo-[acyl-carrier protein] => Acyl-carrier protein. CoA + Apo-[acyl-carrier protein] <=> Adenosine 3',5'-bisphosphate + Acyl-carrier protein (R01625, EC 2.7.8.7). Catalysed by holo-[acyl-carrier protein] synthase: acpS (VUQ06_02030).
